A KEGG organism pathway
Organism: Tardiphaga alba (Prokaryotes > Bacteria > Alphaproteobacteria > Tardiphaga)
Projected from a reference pathway through KEGG orthologs, so not all of it need apply to this organism.

Genes:
* htpG (RPMA_25955): molecular chaperone HtpG [K04079]
* RPMA_04200: tRNA-Met [K14230]
* RPMA_06725: tRNA-Met [K14230]
* RPMA_08410: tRNA-Met [K14230]
* dnaK (RPMA_01275): molecular chaperone DnaK [K04043]
* groL (RPMA_19370): chaperonin GroEL [K04077; EC 5.6.1.7]
* groL (RPMA_22470): chaperonin GroEL [K04077; EC 5.6.1.7]
* RPMA_04035: gamma-glutamylcyclotransferase [K07232; EC 4.3.2.7]

The pathway described above: Integrated stress response (ISR) signaling pathway - Tardiphaga alba
KEGG pathway talz04156
Class: Cellular Processes > Cell growth and death
